# Citrate cycle (TCA cycle) - Acetobacter ghanensis
KEGG pathway aghn00020
Organism: Acetobacter ghanensis (Prokaryotes > Bacteria > Alphaproteobacteria > Acetobacter)
Genes are placed on KEGG's reference pathway by orthology. The organism may not use every step.
Only part of this genome's gene assignments is listed here.
Class: Metabolism > Carbohydrate metabolism

[Reactions]
Succinyl-CoA <=> Succinate. Succinyl-CoA + Acetate <=> Acetyl-CoA + Succinate (R10343, EC 2.8.3.18). Catalysed by succinyl-CoA:acetate CoA-transferase: aarC (AGA_1545).
Fumarate <=> (S)-Malate. (S)-Malate <=> Fumarate + H2O (R01082, EC 4.2.1.2). Catalysed by fumarate hydratase, class II: fumC (AGA_1788).
